Biotin biosynthesis in Corynebacterium variabile

Class: Cofactor biosynthesis. Proteins placed by automatic annotation (unreviewed entries).

Sub-pathway: 7,8-diaminononanoate from 8-amino-7-oxononanoate (SAM route)
Step 1 of 1: adenosylmethionine--8-amino-7-oxononanoate transaminase (EC 2.6.1.62). Genes: bioA (CVAR292_02643, A0A0X2NP70)
  (8S)-8-amino-7-oxononanoate + S-adenosyl-L-methionine = S-adenosyl-4-methylsulfanyl-2-oxobutanoate + (7R,8S)-7,8-diammoniononanoate [RHEA:16861]

Sub-pathway: biotin from 7,8-diaminononanoate
Step 1 of 2: dethiobiotin synthase (EC 6.3.3.3). Genes: bioD (CVAR292_02644, A0A0X2NP95)
  (7R,8S)-7,8-diammoniononanoate + CO2 + ATP = (4R,5S)-dethiobiotin + ADP + phosphate + 3 H(+) [RHEA:15805]
Step 2 of 2: biotin synthase (EC 2.8.1.6). Genes: bioB (CVAR292_00521, A0A0X8XUZ8)
  (4R,5S)-dethiobiotin + (sulfur carrier)-SH + 2 reduced [2Fe-2S]-[ferredoxin] + 2 S-adenosyl-L-methionine = (sulfur carrier)-H + biotin + 2 5'-deoxyadenosine + 2 L-methionine + 2 oxidized [2Fe-2S]-[ferredoxin] [RHEA:22060]
